Organism: Oryza alta
Source: MapMan bin assignment (PLAZA 5.0)

Genes assigned to this bin (2):
- GWHGAZTO051191
- GWHGAZTO097622

MapMan bin: RNA processing > messenger ribonucleoparticle (mRNP) export > TREX-2 mRNP trafficking complex > component PCID2/Thp1
Identifier: 16.10.2.2
Parent bin: RNA processing > messenger ribonucleoparticle (mRNP) export > TREX-2 mRNP trafficking complex
